Pathway: Thiamine metabolism - Chryseobacterium sp. StRB126
KEGG pathway chz00730
Organism: Chryseobacterium sp. StRB126 (Prokaryotes > Bacteria > Bacteroidota > Chryseobacterium)
Genes are placed on KEGG's reference pathway by orthology. The organism may not use every step.
Class: Metabolism > Metabolism of cofactors and vitamins

Thiamine salvage pathway, HMP/HET => TMP (module M00899, complete in this genome)
(1) 5-(2-Hydroxyethyl)-4-methylthiazole => 4-Methyl-5-(2-phosphooxyethyl)thiazole. ATP + 5-(2-Hydroxyethyl)-4-methylthiazole <=> ADP + 4-Methyl-5-(2-phosphooxyethyl)thiazole (R04448, EC 2.7.1.50). Catalysed by hydroxyethylthiazole kinase: CHSO_1192.
(2) New starting compound: 4-Amino-5-hydroxymethyl-2-methylpyrimidine => 4-Amino-2-methyl-5-(phosphooxymethyl)pyrimidine. ATP + 4-Amino-5-hydroxymethyl-2-methylpyrimidine <=> ADP + 4-Amino-2-methyl-5-(phosphooxymethyl)pyrimidine (R03471, EC 2.7.1.49). Catalysed by hydroxymethylpyrimidine/phosphomethylpyrimidine kinase: CHSO_1189.
(3) 4-Amino-2-methyl-5-(phosphooxymethyl)pyrimidine => 4-Amino-5-hydroxymethyl-2-methylpyrimidine diphosphate. ATP + 4-Amino-2-methyl-5-(phosphooxymethyl)pyrimidine <=> ADP + 4-Amino-5-hydroxymethyl-2-methylpyrimidine diphosphate (R04509, EC 2.7.4.7). Catalysed by hydroxymethylpyrimidine/phosphomethylpyrimidine kinase: CHSO_1189.
(4) 4-Amino-5-hydroxymethyl-2-methylpyrimidine diphosphate + 4-Methyl-5-(2-phosphooxyethyl)thiazole => Thiamin monophosphate. 4-Amino-5-hydroxymethyl-2-methylpyrimidine diphosphate + 4-Methyl-5-(2-phosphooxyethyl)thiazole <=> Diphosphate + Thiamin monophosphate (R03223, EC 2.5.1.3). Catalysed by thiamine-phosphate pyrophosphorylase: CHSO_1191, thiE (CHSO_4714), thiE2 (CHSO_4715).

Thiamine biosynthesis, prokaryotes, AIR (+ DXP/tyrosine) => TMP/TPP (module M00127, partly present)
(1) Sulfur-carrier protein => Adenylyl-[sulfur-carrier protein]. Reaction R07459. No gene is listed for this step.
(2) Adenylyl-[sulfur-carrier protein] => Thiocarboxy-[sulfur-carrier protein]. Reaction R07461. No gene is listed for this step.
(3) New starting compound: L-Tyrosine => Iminoglycine. L-Tyrosine + S-Adenosyl-L-methionine + Reduced acceptor <=> Iminoglycine + 4-Cresol + 5'-Deoxyadenosine + L-Methionine + Acceptor (R10246, EC 4.1.99.19). Catalysed by 2-iminoacetate synthase: thiH (CHSO_4712).
(4) 1-Deoxy-D-xylulose 5-phosphate + Iminoglycine + Thiocarboxy-[sulfur-carrier protein] => 2-[(2R,5Z)-2-Carboxy-4-methylthiazol-5(2H)-ylidene]ethyl phosphate. 1-Deoxy-D-xylulose 5-phosphate + Iminoglycine + Thiocarboxy-[sulfur-carrier protein] <=> 2-[(2R,5Z)-2-Carboxy-4-methylthiazol-5(2H)-ylidene]ethyl phosphate + Sulfur-carrier protein + 2 H2O (R10247, EC 2.8.1.10). Catalysed by thiazole synthase: thiG (CHSO_4713).
(5) 2-[(2R,5Z)-2-Carboxy-4-methylthiazol-5(2H)-ylidene]ethyl phosphate => 2-(2-Carboxy-4-methylthiazol-5-yl)ethyl phosphate. Reaction R09977. No gene is listed for this step.
(6) New starting compound: Aminoimidazole ribotide => 4-Amino-2-methyl-5-(phosphooxymethyl)pyrimidine. Aminoimidazole ribotide + S-Adenosyl-L-methionine <=> 4-Amino-2-methyl-5-(phosphooxymethyl)pyrimidine + 5'-Deoxyadenosine + L-Methionine + Formate + CO (R03472, EC 4.1.99.17). Catalysed by phosphomethylpyrimidine synthase: thiC (CHSO_4716).
(7) 4-Amino-2-methyl-5-(phosphooxymethyl)pyrimidine => 4-Amino-5-hydroxymethyl-2-methylpyrimidine diphosphate. Reaction R04509 (CHSO_1189), as in step 3 of module M00899.
(8) 4-Amino-5-hydroxymethyl-2-methylpyrimidine diphosphate + 2-(2-Carboxy-4-methylthiazol-5-yl)ethyl phosphate => Thiamin monophosphate. 4-Amino-5-hydroxymethyl-2-methylpyrimidine diphosphate + 2-(2-Carboxy-4-methylthiazol-5-yl)ethyl phosphate <=> Thiamin monophosphate + Diphosphate + CO2 (R10712, EC 2.5.1.3). Catalysed by thiamine-phosphate pyrophosphorylase: CHSO_1191, thiE, thiE2.
(9) Thiamin monophosphate => Thiamin diphosphate. ATP + Thiamin monophosphate <=> ADP + Thiamin diphosphate (R00617, EC 2.7.4.16). Catalysed by thiamine-monophosphate kinase: CHSO_0467.

Further reactions
* Thiamin monophosphate => Thiamine. Thiamin monophosphate + H2O <=> Thiamine + Orthophosphate (R02135, EC 3.1.3.1, 3.1.3.100). Catalysed by alkaline phosphatase: CHSO_2663, CHSO_4604; ribosome biogenesis GTPase / thiamine phosphate phosphatase: rsgA (CHSO_2231).
* Thiamine => Thiamin diphosphate. ATP + Thiamine <=> AMP + Thiamin diphosphate (R00619, EC 2.7.6.2). Catalysed by thiamine pyrophosphokinase: CHSO_3957.
* Thiamin diphosphate => Thiamin monophosphate. Thiamin diphosphate + H2O <=> Thiamin monophosphate + Orthophosphate (R00615, EC 3.6.1.-). Catalysed by ribosome biogenesis GTPase / thiamine phosphate phosphatase: rsgA.
* Thiamin diphosphate => Thiamin triphosphate. Thiamin diphosphate + ADP <=> Thiamin triphosphate + AMP (R11319, EC 2.7.4.3). Catalysed by adenylate kinase: CHSO_1329.
* Thiamine => 4-Amino-5-hydroxymethyl-2-methylpyrimidine + 5-(2-Hydroxyethyl)-4-methylthiazole. Thiamine + H2O <=> 4-Amino-5-hydroxymethyl-2-methylpyrimidine + 5-(2-Hydroxyethyl)-4-methylthiazole + H+ (R02133, EC 3.5.99.2). Catalysed by thiaminase (transcriptional activator TenA): CHSO_1188.
* 4-Amino-5-aminomethyl-2-methylpyrimidine => 4-Amino-5-hydroxymethyl-2-methylpyrimidine. 4-Amino-5-aminomethyl-2-methylpyrimidine + H2O <=> 4-Amino-5-hydroxymethyl-2-methylpyrimidine + Ammonia (R09993, EC 3.5.99.2). Catalysed by thiaminase (transcriptional activator TenA): CHSO_1188.
* [Enzyme]-cysteine + L-Cysteine => [Enzyme]-S-sulfanylcysteine. [Enzyme]-cysteine + L-Cysteine <=> [Enzyme]-S-sulfanylcysteine + L-Alanine (R07460, EC 2.8.1.7). Catalysed by cysteine desulfurase: CHSO_1358.

Modules complete in this genome
* Thiamine salvage pathway, HMP/HET => TMP (M00899)
